MapMan bin: Cell wall organisation > cutin and suberin > cuticular lipid formation
Species: Carpinus fangiana
Database: MapMan bin assignment (PLAZA 5.0)
Identifier: 21.9.1
Parent bin: Cell wall organisation > cutin and suberin
Child terms with annotated genes: Cell wall organisation > cutin and suberin > cuticular lipid formation > fatty acyl omega-hydroxylase (CYP86A) (3); Cell wall organisation > cutin and suberin > cuticular lipid formation > fatty acyl in-chain hydroxylase (1); Cell wall organisation > cutin and suberin > cuticular lipid formation > very-long-chain fatty acyl omega-hydroxylase (CYP86B) (1); Cell wall organisation > cutin and suberin > cuticular lipid formation > omega-hydroxy fatty acyl dehydrogenase (1); Cell wall organisation > cutin and suberin > cuticular lipid formation > monoacylglyceryl ester monomer biosynthesis (3); Cell wall organisation > cutin and suberin > cuticular lipid formation > acyl-reduction pathway (7); Cell wall organisation > cutin and suberin > cuticular lipid formation > alkane-forming pathway (16)

Cell wall organisation > cutin and suberin > cuticular lipid formation > fatty acyl omega-hydroxylase (CYP86A) (3):
Cfa003908, Cfa012212, Cfa011663

Cell wall organisation > cutin and suberin > cuticular lipid formation > fatty acyl in-chain hydroxylase (1):
- Cfa011228

Cell wall organisation > cutin and suberin > cuticular lipid formation > very-long-chain fatty acyl omega-hydroxylase (CYP86B) (1):
- Cfa008750

Cell wall organisation > cutin and suberin > cuticular lipid formation > omega-hydroxy fatty acyl dehydrogenase (1):
Cfa003586

Cell wall organisation > cutin and suberin > cuticular lipid formation > monoacylglyceryl ester monomer biosynthesis (3):
Cfa001447, Cfa003910, Cfa017237

Cell wall organisation > cutin and suberin > cuticular lipid formation > acyl-reduction pathway (7):
Cfa003804, Cfa010049, Cfa010053, Cfa010052, Cfa010047, Cfa010050, Cfa020963

Cell wall organisation > cutin and suberin > cuticular lipid formation > alkane-forming pathway (16):
Cfa005634, Cfa025348, Cfa010247, Cfa021352, Cfa014922, Cfa008861, Cfa022167, Cfa022855, Cfa019869, Cfa021353, Cfa010454, Cfa018024, Cfa016188, Cfa011004, Cfa013553, Cfa002572
